L-valine degradation in Bordetella genomosp. 5

Class: Amino-acid degradation. Proteins placed by automatic annotation (unreviewed entries).

Member: 3-hydroxyisobutyrate dehydrogenase (EC 1.1.1.31). Genes: CAL25_08640 (A0A261TUG2)
  3-hydroxy-2-methylpropanoate + NAD(+) = 2-methyl-3-oxopropanoate + NADH + H(+) [RHEA:17681]
